A KEGG organism pathway
Organism: Mycobacterium spongiae (Prokaryotes > Bacteria > Actinomycetota > Mycobacterium)
Derived from the reference map by orthology, which does not show that the pathway is active here.

[Reactions]
- 1,3,4,6-Tetrachloro-1,4-cyclohexadiene => 2,4,5-Trichloro-2,5-cyclohexadiene-1-ol. 1,3,4,6-Tetrachloro-1,4-cyclohexadiene + H2O <=> 2,4,5-Trichloro-2,5-cyclohexadiene-1-ol + Hydrochloric acid (R05369, EC 3.8.1.5). Catalysed by haloalkane dehalogenase: F6B93_08815, F6B93_11210, F6B93_14305, F6B93_21510.
- 2,4,5-Trichloro-2,5-cyclohexadiene-1-ol => 2,5-Dichloro-2,5-cyclohexadiene-1,4-diol. 2,4,5-Trichloro-2,5-cyclohexadiene-1-ol + H2O <=> 2,5-Dichloro-2,5-cyclohexadiene-1,4-diol + Hydrochloric acid (R05370, EC 3.8.1.5). Catalysed by haloalkane dehalogenase: F6B93_08815, F6B93_11210, F6B93_14305, F6B93_21510.
- 2,5-Dichloro-carboxymethylenebut-2-en-4-olide => 2,5-Dichloro-4-oxohex-2-enedioate. 2,5-Dichloro-carboxymethylenebut-2-en-4-olide + H2O <=> 2,5-Dichloro-4-oxohex-2-enedioate (R06835, EC 3.1.1.45). Catalysed by carboxymethylenebutenolidase: F6B93_12970.
- Chloroacetic acid => Glycolate. Chloroacetic acid + H2O <=> Glycolate + Hydrochloric acid (R05287, EC 3.8.1.2). Catalysed by 2-haloacid dehalogenase: F6B93_17825.
- cis-2-Chloro-4-carboxymethylenebut-2-en-1,4-olide => 2-Chloromaleylacetate. cis-2-Chloro-4-carboxymethylenebut-2-en-1,4-olide + H2O <=> 2-Chloromaleylacetate (R05511, EC 3.1.1.45). Catalysed by carboxymethylenebutenolidase: F6B93_12970.
- trans-4-Carboxymethylenebut-2-en-4-olide => 2-Maleylacetate. trans-4-Carboxymethylenebut-2-en-4-olide + H2O <=> 2-Maleylacetate (R06838, EC 3.1.1.45). Catalysed by carboxymethylenebutenolidase: F6B93_12970.
- 2,4-Dichlorophenol => 3,5-Dichlorocatechol. 2,4-Dichlorophenol + Oxygen + NADPH + H+ <=> 3,5-Dichlorocatechol + NADP+ + H2O (R03997, EC 1.14.13.20). Catalysed by 2,4-dichlorophenol 6-monooxygenase: F6B93_10655.
- 4-Chlorophenol => 4-Chlorocatechol. 4-Chlorophenol + Oxygen + NADPH + H+ <=> 4-Chlorocatechol + NADP+ + H2O (R05441, EC 1.14.13.20). Catalysed by 2,4-dichlorophenol 6-monooxygenase: F6B93_10655.
- cis-4-Carboxymethylenebut-2-en-4-olide => 2-Maleylacetate. cis-4-Carboxymethylenebut-2-en-4-olide + H2O <=> 2-Maleylacetate (R03893, EC 3.1.1.45). Catalysed by carboxymethylenebutenolidase: F6B93_12970.
- Protoanemonin => cis-Acetylacrylate. Protoanemonin + H2O <=> cis-Acetylacrylate (R05510, EC 3.1.1.45). Catalysed by carboxymethylenebutenolidase: F6B93_12970.
- beta-1,2,3,4,5,6-Hexachlorocyclohexane => beta-2,3,4,5,6-Pentachlorocyclohexanol. beta-1,2,3,4,5,6-Hexachlorocyclohexane + H2O <=> beta-2,3,4,5,6-Pentachlorocyclohexanol + Hydrochloric acid (R07669, EC 3.8.1.5). Catalysed by haloalkane dehalogenase: F6B93_08815, F6B93_11210, F6B93_14305, F6B93_21510.
- beta-2,3,4,5,6-Pentachlorocyclohexanol => beta-2,3,5,6-Tetrachloro-1,4-cyclohexanediol. beta-2,3,4,5,6-Pentachlorocyclohexanol + H2O <=> beta-2,3,5,6-Tetrachloro-1,4-cyclohexanediol + Hydrochloric acid (R07670, EC 3.8.1.5). Catalysed by haloalkane dehalogenase: F6B93_08815, F6B93_11210, F6B93_14305, F6B93_21510.
- 2,3,5-Trichlorodienelactone => 2,3,5-Trichloromaleylacetate. 2,3,5-Trichlorodienelactone + H2O <=> 2,3,5-Trichloromaleylacetate (R09136, EC 3.1.1.45). Catalysed by carboxymethylenebutenolidase: F6B93_12970.

Name of this pathway: Chlorocyclohexane and chlorobenzene degradation - Mycobacterium spongiae
KEGG pathway mspg00361
Class: Metabolism > Xenobiotics biodegradation and metabolism
